Organism: Scytonema hofmannii PCC 7110. Proteins placed by automatic annotation (unreviewed entries).

Sub-pathway: protoheme from protoporphyrin-IX
Step 1 of 1: protoporphyrin ferrochelatase (EC 4.98.1.1); coproporphyrin ferrochelatase (EC 4.99.1.9). Genes: hemH (WA1_07625, A0A139WTA2)
  heme b + 2 H(+) = protoporphyrin IX + Fe(2+) [RHEA:22584]
  Fe-coproporphyrin III + 2 H(+) = coproporphyrin III + Fe(2+) [RHEA:49572]

Not placed at a step:
Member: coproporphyrin ferrochelatase (EC 4.99.1.9). Genes: WA1_02665 (A0A139XHG3)
  Fe-coproporphyrin III + 2 H(+) = coproporphyrin III + Fe(2+) [RHEA:49572]

Pathway: protoheme biosynthesis (porphyrin-containing compound metabolism) in Scytonema hofmannii PCC 7110.
